Glycolysis in Pseudomonas lini

Class: Carbohydrate degradation. Proteins placed by automatic annotation (unreviewed entries).

Sub-pathway: D-glyceraldehyde 3-phosphate and glycerone phosphate from D-glucose
Step 2 of 4: glucose-6-phosphate isomerase (EC 5.3.1.9). Genes: pgi (SAMN04490191_1997, A0A0J6H0N1)
  alpha-D-glucose 6-phosphate = beta-D-fructose 6-phosphate [RHEA:11816]
Step 4 of 4: fructose-bisphosphate aldolase (EC 4.1.2.13). Genes: SAMN04490191_1525 (A0A0J6K581)
  beta-D-fructose 1,6-bisphosphate = D-glyceraldehyde 3-phosphate + dihydroxyacetone phosphate [RHEA:14729]

Sub-pathway: D-glyceraldehyde 3-phosphate from glycerone phosphate
Step 1 of 1: triose-phosphate isomerase (EC 5.3.1.1). Genes: tpiA (SAMN04490191_0220, A0A0J6GZK1)
  D-glyceraldehyde 3-phosphate = dihydroxyacetone phosphate [RHEA:18585]

Sub-pathway: pyruvate from D-glyceraldehyde 3-phosphate
Step 2 of 5: phosphoglycerate kinase (EC 2.7.2.3). Genes: pgk (SAMN04490191_1522, A0A0J6H9T2)
  (2R)-3-phosphoglycerate + ATP = (2R)-3-phospho-glyceroyl phosphate + ADP [RHEA:14801]
Step 3 of 5: phosphoglycerate mutase (2,3-diphosphoglycerate-dependent) (EC 5.4.2.11); phosphoglycerate mutase (2,3-diphosphoglycerate-independent) (EC 5.4.2.12). Genes: gpmI (SAMN04490191_0672, A0A0J6HAW5)
  (2R)-2-phosphoglycerate = (2R)-3-phosphoglycerate [RHEA:15901]
Step 4 of 5: phosphopyruvate hydratase (EC 4.2.1.11). Genes: eno (SAMN04490191_6032, A0A0J6HA49)
  (2R)-2-phosphoglycerate = phosphoenolpyruvate + H2O [RHEA:10164]
Step 5 of 5: pyruvate kinase (EC 2.7.1.40). Genes: SAMN04490191_2404 (A0A0J6HF14), SAMN04490191_5460 (A0A0J6HIV0)
  pyruvate + ATP = phosphoenolpyruvate + ADP + H(+) [RHEA:18157]
